Tetrahydrofolate biosynthesis in Marinicauda algicola

Class: Cofactor biosynthesis. Proteins placed by automatic annotation (unreviewed entries).

Sub-pathway: 2-amino-4-hydroxy-6-hydroxymethyl-7,8-dihydropteridine diphosphate from 7,8-dihydroneopterin triphosphate
Step 3 of 4: dihydroneopterin aldolase (EC 4.1.2.25). Genes: folB (E5163_10920, A0A4S2GYQ1)
  7,8-dihydroneopterin = 6-hydroxymethyl-7,8-dihydropterin + glycolaldehyde [RHEA:10540]

Sub-pathway: 7,8-dihydrofolate from 2-amino-4-hydroxy-6-hydroxymethyl-7,8-dihydropteridine diphosphate and 4-aminobenzoate
Step 1 of 2: dihydropteroate synthase (EC 2.5.1.15). Genes: folP (E5163_04885, A0A4S2H491)
  (7,8-dihydropterin-6-yl)methyl diphosphate + 4-aminobenzoate = 7,8-dihydropteroate + diphosphate [RHEA:19949]
Step 2 of 2: tetrahydrofolate synthase (EC 6.3.2.17); dihydrofolate synthase (EC 6.3.2.12). Genes: E5163_08025 (A0A4S2H0P6)
  (6S)-5,6,7,8-tetrahydrofolyl-(gamma-L-Glu)(n) + L-glutamate + ATP = (6S)-5,6,7,8-tetrahydrofolyl-(gamma-L-Glu)(n+1) + ADP + phosphate + H(+) [RHEA:10580]
  7,8-dihydropteroate + L-glutamate + ATP = 7,8-dihydrofolate + ADP + phosphate + H(+) [RHEA:23584]
  (6R)-5,10-methylenetetrahydrofolyl-(gamma-L-Glu)(n) + L-glutamate + ATP = (6R)-5,10-methylenetetrahydrofolyl-(gamma-L-Glu)(n+1) + ADP + phosphate + H(+) [RHEA:51912]
  10-formyltetrahydrofolyl-(gamma-L-Glu)(n) + L-glutamate + ATP = 10-formyltetrahydrofolyl-(gamma-L-Glu)(n+1) + ADP + phosphate + H(+) [RHEA:51904]

Sub-pathway: 5,6,7,8-tetrahydrofolate from 7,8-dihydrofolate
Step 1 of 1: dihydrofolate reductase (EC 1.5.1.3). Genes: E5163_10590 (A0A4S2GYL7)
  (6S)-5,6,7,8-tetrahydrofolate + NADP(+) = 7,8-dihydrofolate + NADPH + H(+) [RHEA:15009]

Not placed at a step:
Other members. Genes: folK (E5163_15430, A0A4S2GWJ6)
